One subsystem of Paraburkholderia_fungorum_MAG_02_testmultiplegenomes (TheMEMOLab/SalmonMicrobialGenomeAtlas_SMGA), a genome-scale metabolic model of Paraburkholderia fungorum: 8 reactions and 11 genes.
The model file names no subsystems; reactions are grouped by the subsystem or pathway that their identifiers have in BiGG, VMH, KEGG or MetaCyc, so a group may be only a fragment of its pathway.

1. 5 6 7 8 tetrahydrofolate NADP plus oxidoreductase, EC 1.5.1.3
   Nicotinamide adenine dinucleotide phosphate + 5,6,7,8-Tetrahydrofolate <-> H+ + Nicotinamide adenine dinucleotide phosphate - reduced + 7,8-Dihydrofolate  (cytosol)
   Genes: Paraburkholderia_fungorum_MAG_02__testmultiplegenomes.RAST.CDS.6214 or Paraburkholderia_fungorum_MAG_02__testmultiplegenomes.RAST.CDS.3198

2. dihydrofolate NADP plus oxidoreductase, EC 1.5.1.3
   Nicotinamide adenine dinucleotide phosphate + 7,8-Dihydrofolate <-> H+ + Nicotinamide adenine dinucleotide phosphate - reduced + Folate  (cytosol)
   Genes: Paraburkholderia_fungorum_MAG_02__testmultiplegenomes.RAST.CDS.6214 or Paraburkholderia_fungorum_MAG_02__testmultiplegenomes.RAST.CDS.3198

3. 5 methyltetrahydrofolate NADP plus oxidoreductase, EC 1.5.1.20
   Nicotinamide adenine dinucleotide phosphate + 5-Methyltetrahydrofolate <-> H+ + Nicotinamide adenine dinucleotide phosphate - reduced + 5,10-Methylenetetrahydrofolate  (cytosol)
   Genes: Paraburkholderia_fungorum_MAG_02__testmultiplegenomes.RAST.CDS.5565

4. 5 10 methylenetetrahydrofolate NADP plus oxidoreductase, EC 1.5.1.5
   Nicotinamide adenine dinucleotide phosphate + 5,10-Methylenetetrahydrofolate <-> Nicotinamide adenine dinucleotide phosphate - reduced + 5,10-Methenyltetrahydrofolate  (cytosol)
   Genes: Paraburkholderia_fungorum_MAG_02__testmultiplegenomes.RAST.CDS.1533 or Paraburkholderia_fungorum_MAG_02__testmultiplegenomes.RAST.CDS.1750

5. 5 10 Methenyltetrahydrofolate 5 hydrolase decyclizing, EC 3.5.4.9
   H2O + 5,10-Methenyltetrahydrofolate <-> H+ + 10-Formyltetrahydrofolate  (cytosol)
   Genes: Paraburkholderia_fungorum_MAG_02__testmultiplegenomes.RAST.CDS.1750 or Paraburkholderia_fungorum_MAG_02__testmultiplegenomes.RAST.CDS.1533

6. S Aminomethyldihydrolipoylprotein 6S tetrahydrofolate aminomethyltransferase ammonia forming, EC 2.1.2.10
   H2O + 5,10-Methenyltetrahydrofolate <-> H+ + 5-Formyltetrahydrofolate  (cytosol)
   Genes: Paraburkholderia_fungorum_MAG_02__testmultiplegenomes.RAST.CDS.2974 or Paraburkholderia_fungorum_MAG_02__testmultiplegenomes.RAST.CDS.2212 or Paraburkholderia_fungorum_MAG_02__testmultiplegenomes.RAST.CDS.1526

7. 5 Formyltetrahydrofolate cyclo ligase ADP forming, EC 6.3.3.2
   ATP + 5-Formyltetrahydrofolate -> ADP + Phosphate + 5,10-Methenyltetrahydrofolate  (cytosol)
   Genes: Paraburkholderia_fungorum_MAG_02__testmultiplegenomes.RAST.CDS.5582 or Paraburkholderia_fungorum_MAG_02__testmultiplegenomes.RAST.CDS.1511

8. R04326, EC 2.1.2.2
   2 H+ + 5,6,7,8-Tetrahydrofolate + N2-Formyl-N1-(5-phospho-D-ribosyl)glycinamide <-> H2O + 5,10-Methenyltetrahydrofolate + N1-(5-Phospho-D-ribosyl)glycinamide  (cytosol)
   Genes: Paraburkholderia_fungorum_MAG_02__testmultiplegenomes.RAST.CDS.3450

Subsystem: One carbon pool by folate